C-type lectin receptor signaling pathway - Physeter macrocephalus (sperm whale)
KEGG pathway pcad04625
Organism: Physeter macrocephalus (sperm whale) (Eukaryotes > Animals > Mammals > Artiodactyla)
Derived from the reference map by orthology, which does not show that the pathway is active here.
Class: Organismal Systems > Immune system

C-type lectin receptors (CLRs) are a large superfamily of proteins characterized by the presence of one or more C-type lectin-like domains (CTLDs). CLRs function as pattern-recognition receptors (PRRs) for pathogen-derived ligands in dendric cells, macrophages, neutrophils, etc., such as Dectin-1 and Dectin-2 for recognition of fungi-derived B-glucan and high mannose-type carbohydrates. Upon ligand binding, CLRs stimulate intracellular signaling cascades that induce the production of inflammatory cytokines and chemokines, consequently triggering innate and adaptive immunity to pathogens.

Interactions and regulation (reference wiring, genes placed by orthology):
Key: -> activation, -| inhibition, => induced expression, =| repressed expression, --- binding, -+- dissociation, ..> indirect effect, -/- lost interaction, ... state change.
RELA --- RELB
the complex of RELA + RELB => IL12A/IL12B; IL1B
1,3-beta-D-Glucan -> 102974795 [CLEC7A]
102974795 [CLEC7A] --- SYK; LSP1
LSP1 -> HRAS group (HRAS, KRAS, NRAS, MRAS, RRAS, RRAS2, 102992439 [NRAS]) (phosphorylation, indirect effect)
HRAS group -> RAF1
RAF1 -> RELA (phosphorylation)
SYK -> PLCG2
SYK --- PTPN11/102987506 [PTPN11]
SYK -> MAP3K14 (phosphorylation, indirect effect)
PLCG2 -> D-myo-Inositol 1,4,5-trisphosphate; Diacylglycerol
D-myo-Inositol 1,4,5-trisphosphate -> ITPR2/ITPR3
MAP3K14 -> CHUK (phosphorylation)
CHUK -> NFKB2 (phosphorylation)
Calcium cation -> CALM1 group (CALM1, CALML4, CALM3, 102988232 [CALM], 102996886 [CALM], 102977506 [CALM], 129392645 [CALM])
CALM1 group -> PPP3CA group (PPP3CA, PPP3CC, PPP3CB, PPP3R2, PPP3R1)
PPP3CA group -> NFATC1 group (NFATC1, NFATC2, NFATC3, NFATC4, 102988344 [NFATC1]) (dephosphorylation)
the complex of NLRP3 + 102986634 [PYCARD]/102995954 [PYCARD] -> CASP1
RELB --- NFKB2
NFATC1 group => IL2; IL10; EGR2/EGR3; PTGS2
D-Mannose -> CD209
CD209 --- LSP1
LSP1 --- ARHGEF12
LSP1 -> SRC (indirect effect)
ARHGEF12 -> HRAS group; RHOA
RHOA -> PAK1/102978005 [PAK1] (indirect effect)
PAK1/102978005 [PAK1] -> RAF1 (phosphorylation)
RAF1 --- KSR1; PLK3
RELA --- NFKB1
SRC -> RAF1 (phosphorylation)
FCER1G --- SYK
SYK -> CARD9
CARD9 --- BCL10
BCL10 --- MALT1
CBLB -| 102974795 [CLEC7A]; SYK (ubiquitination)
PRKCD -> MAPK1/MAPK3
PRKCD -> CARD9 (phosphorylation)
MAPK1/MAPK3 -> Hydrogen peroxide/Hydroxyl radical (indirect effect)
Hydrogen peroxide/Hydroxyl radical -> NLRP3
NLRP3 --- 102986634 [PYCARD]/102995954 [PYCARD]
the complex of CARD9 + BCL10 + MALT1 -> the complex of IKBKG/114485485 [IKBKG] + CHUK/IKBKB; MAPK12 group (MAPK12, MAPK14, MAPK13, MAPK11); MAPK8/MAPK9/MAPK10; MAPK1/MAPK3
MAPK1/MAPK3 -> JUN (phosphorylation)
MAPK8/MAPK9/MAPK10 -> JUN (phosphorylation)
MAPK12 group -> JUN (phosphorylation)
the complex of IKBKG/114485485 [IKBKG] + CHUK/IKBKB phosphorylates NFKBIA
NFKBIA -+- the complex of NFKB1 + RELA
the complex of CARD9 + BCL10 + MALT1 -> CASP8; the complex of IKBKG/114485485 [IKBKG] + CHUK/IKBKB; MAPK12 group; MAPK8/MAPK9/MAPK10; MAPK1/MAPK3
CASP8 --- 102986634 [PYCARD]/102995954 [PYCARD]
the complex of IKBKG/114485485 [IKBKG] + CHUK/IKBKB phosphorylates NFKBIA
NFKBIA -+- the complex of NFKB1 + RELA
IKBKG/114485485 [IKBKG] --- CHUK/IKBKB
JUN => IL12A/IL12B
the complex of NFKB1 + RELA => IL1B; TNF; IL6; IL12A/IL12B; IL10; IL23A
L-Fucose -> CD209
LSP1 --- IKBKE; CYLD
IKBKE -> STAT1 (phosphorylation)
IKBKE -| CYLD (phosphorylation)
CYLD -| BCL3
MAPKAPK2 -> LSP1 (phosphorylation)
the complex of NFKB1 + RELA => IL6; IL10; IL12A/IL12B
IRF9 --- STAT1
STAT1 --- STAT2
the complex of NFKB1 + RELA => IL6; IL23A; IL1B; TNF
the complex of STAT2 + STAT1 + IRF9 => IL17D
Mycobacterial trehalose dimycolate -> CLEC4E
CLEC4E --- FCER1G
D-Mannose -> CLEC4E
Mycobacterial trehalose dimycolate -> CLEC4D
CLEC4D --- FCER1G
the complex of CARD9 + BCL10 + MALT1 -> the complex of IKBKG/114485485 [IKBKG] + CHUK/IKBKB
the complex of CARD9 + BCL10 + MALT1 -> PIK3CA group (PIK3CA, PIK3CD, PIK3CB, PIK3R3, PIK3R2, PIK3R1) (indirect effect)
PIK3CA group -> AKT1/AKT3/102990087 [AKT] (indirect effect)
AKT1/AKT3/102990087 [AKT] -> MDM2 (phosphorylation)
the complex of IKBKG/114485485 [IKBKG] + CHUK/IKBKB phosphorylates NFKBIA
NFKBIA -+- the complex of NFKB1 + RELA
MDM2 --- IRF1
BCL3 --- NFKB1
the complex of BCL3 + NFKB1 => IL10; CCL22
the complex of BCL3 + NFKB1 =| IL6; IL12A/IL12B; IL23A
the complex of MDM2 + IRF1 =| IL12A/IL12B
CLEC4E --- CLEC4D
Rhodocytin -> 102975859 [CLEC1B]
102975859 [CLEC1B] --- SYK
FCER1G --- CLEC4D
the complex of CARD9 + BCL10 + MALT1 -> the complex of IKBKG/114485485 [IKBKG] + CHUK/IKBKB
NFKB1 --- RELA
the complex of NFKB1 + RELA => IL6; IL23A; IL12A/IL12B; IL1B
NFATC1 group => IL17D

Genes:
102974795: C-type lectin domain family 7 member A isoform X1 [K10074]
LSP1 (102975821): lymphocyte-specific protein 1 isoform X9 [K14957]
HRAS (102994715): GTPase HRas isoform X2 [K02833]
KRAS (102977125): GTPase KRas isoform X1 [K07827]
102992439: LOW QUALITY PROTEIN: GTPase NRas-like [K07828]
NRAS (102982641): LOW QUALITY PROTEIN: GTPase NRas [K07828]
MRAS (102974392): ras-related protein M-Ras [K07831]
RRAS (102986000): ras-related protein R-Ras [K07829]
RRAS2 (102980435): ras-related protein R-Ras2 isoform X1 [K07830]
RAF1 (102987866): RAF proto-oncogene serine/threonine-protein kinase isoform X2 [K04366; EC 2.7.11.1]
RELA (102974198): transcription factor p65 isoform X1 [K04735]
RELB (102977853): transcription factor RelB [K09253]
IL12A (102982335): interleukin-12 subunit alpha [K05406]
IL12B (102980587): interleukin-12 subunit beta [K05425]
IL1B (102994188): interleukin-1 beta [K04519]
SYK (102993186): tyrosine-protein kinase SYK [K05855; EC 2.7.10.2]
PTPN11 (102979922): tyrosine-protein phosphatase non-receptor type 11 isoform X1 [K07293; EC 3.1.3.48]
102987506: tyrosine-protein phosphatase non-receptor type 11-like isoform X1 [K07293; EC 3.1.3.48]
MAP3K14 (102991269): mitogen-activated protein kinase kinase kinase 14 [K04466; EC 2.7.11.25]
CHUK (102977668): inhibitor of nuclear factor kappa-B kinase subunit alpha isoform X2 [K04467; EC 2.7.11.10]
NFKB2 (102983621): nuclear factor NF-kappa-B p100 subunit isoform X2 [K04469]
PLCG2 (102983230): 1-phosphatidylinositol 4,5-bisphosphate phosphodiesterase gamma-2 [K05859; EC 3.1.4.11]
ITPR2 (102984842): inositol 1,4,5-trisphosphate receptor type 2 isoform X1 [K04959]
ITPR3 (102992034): inositol 1,4,5-trisphosphate receptor type 3 isoform X1 [K04960]
CALM1 (102976671): calmodulin-1 [K02183]
102988232: calmodulin-alpha [K02183]
102996886: calmodulin-1-like [K02183]
CALML4 (102993731): calmodulin-like protein 4 isoform X1 [K02183]
CALM3 (102988309): calmodulin-3 [K02183]
102977506: uncharacterized protein LOC102977506 [K02183]
129392645: neo-calmodulin-like [K02183]
PPP3CA (102994784): protein phosphatase 3 catalytic subunit alpha isoform X1 [K04348; EC 3.1.3.16]
PPP3CC (102973173): serine/threonine-protein phosphatase 2B catalytic subunit gamma isoform isoform X2 [K04348; EC 3.1.3.16]
PPP3CB (102990815): serine/threonine-protein phosphatase 2B catalytic subunit beta isoform isoform X8 [K04348; EC 3.1.3.16]
PPP3R2 (112065477): LOW QUALITY PROTEIN: calcineurin subunit B type 2 [K06268]
PPP3R1 (112067521): calcineurin subunit B type 1 [K06268]
NFATC1 (114484431): nuclear factor of activated T-cells, cytoplasmic 1 isoform X1 [K04446]
102988344: nuclear factor of activated T-cells, cytoplasmic 1 [K04446]
NFATC2 (102993777): nuclear factor of activated T-cells, cytoplasmic 2 isoform X5 [K17332]
NFATC3 (102984161): nuclear factor of activated T-cells, cytoplasmic 3 isoform X1 [K17333]
NFATC4 (102985343): nuclear factor of activated T-cells, cytoplasmic 4 [K17334]
IL2 (102990654): interleukin-2 [K05429]
IL10 (102973585): interleukin-10 [K05443]
EGR2 (102984978): E3 SUMO-protein ligase EGR2 isoform X1 [K12496]
EGR3 (102976508): early growth response protein 3 isoform X1 [K12497]
PTGS2 (102982708): prostaglandin G/H synthase 2 [K11987; EC 1.14.99.1]
PRKCD (102984279): protein kinase C delta type isoform X1 [K06068; EC 2.7.11.13]
MAPK1 (102984305): mitogen-activated protein kinase 1 [K04371; EC 2.7.11.24]
MAPK3 (102989074): mitogen-activated protein kinase 3 [K04371; EC 2.7.11.24]
NLRP3 (102976103): NACHT, LRR and PYD domains-containing protein 3 [K12800]
102986634: apoptosis-associated speck-like protein containing a CARD [K12799]
102995954: LOW QUALITY PROTEIN: apoptosis-associated speck-like protein containing a CARD [K12799]
CASP1 (102982110): caspase-1 [K01370; EC 3.4.22.36]
CARD9 (102983532): caspase recruitment domain-containing protein 9 isoform X3 [K12794]
BCL10 (102993070): B-cell lymphoma/leukemia 10 [K07368]
MALT1 (102979605): mucosa-associated lymphoid tissue lymphoma translocation protein 1 [K07369; EC 3.4.22.-]
CASP8 (102988082): caspase-8 isoform X1 [K04398; EC 3.4.22.61]
114485485: NF-kappa-B essential modulator-like isoform X1 [K07210]
IKBKG (102980964): NF-kappa-B essential modulator [K07210]
IKBKB (102976706): inhibitor of nuclear factor kappa-B kinase subunit beta [K07209; EC 2.7.11.10]
NFKBIA (102973672): NF-kappa-B inhibitor alpha [K04734]
NFKB1 (102981135): nuclear factor NF-kappa-B p105 subunit isoform X1 [K02580]
TNF (102983069): tumor necrosis factor [K03156]
IL6 (102980126): interleukin-6 [K05405]
IL23A (102981863): interleukin-23 subunit alpha [K05426]
MAPK12 (102977531): mitogen-activated protein kinase 12 isoform X3 [K04441; EC 2.7.11.24]
MAPK14 (102989111): mitogen-activated protein kinase 14 isoform X1 [K04441; EC 2.7.11.24]
MAPK13 (102990302): mitogen-activated protein kinase 13 isoform X3 [K04441; EC 2.7.11.24]
MAPK11 (102977994): mitogen-activated protein kinase 11 isoform X1 [K04441; EC 2.7.11.24]
MAPK8 (102996353): mitogen-activated protein kinase 8 isoform X3 [K04440; EC 2.7.11.24]
MAPK9 (102977417): mitogen-activated protein kinase 9 isoform X1 [K04440; EC 2.7.11.24]
MAPK10 (102984741): mitogen-activated protein kinase 10 [K04440; EC 2.7.11.24]
JUN (102975458): transcription factor Jun [K04448]
CBLB (102980192): E3 ubiquitin-protein ligase CBL-B isoform X1 [K22517; EC 2.3.2.27]
FCER1G (102989924): high affinity immunoglobulin epsilon receptor subunit gamma [K07983]
CD209 (102993603): CD209 antigen [K06563]
ARHGEF12 (102996900): rho guanine nucleotide exchange factor 12 isoform X1 [K07532]
RHOA (102983639): transforming protein RhoA [K04513]
PAK1 (102992923): serine/threonine-protein kinase PAK 1 [K04409; EC 2.7.11.1]
102978005: LOW QUALITY PROTEIN: serine/threonine-protein kinase PAK 1-like [K04409; EC 2.7.11.1]
KSR1 (102989994): kinase suppressor of Ras 1 [K14958]
PLK3 (102990542): serine/threonine-protein kinase PLK3 [K08862; EC 2.7.11.21]
SRC (102983882): proto-oncogene tyrosine-protein kinase Src isoform X1 [K05704; EC 2.7.10.2]
IKBKE (102994478): inhibitor of nuclear factor kappa-B kinase subunit epsilon isoform X1 [K07211; EC 2.7.11.10]
STAT1 (102977655): signal transducer and activator of transcription 1-alpha/beta isoform X1 [K11220]
IRF9 (102992486): interferon regulatory factor 9 isoform X1 [K04693]
STAT2 (102981574): signal transducer and activator of transcription 2 [K11221]
IL17D (112065399): interleukin-17D [K05492]
CYLD (102991203): ubiquitin carboxyl-terminal hydrolase CYLD isoform X1 [K08601; EC 3.4.19.12]
BCL3 (102976757): B-cell lymphoma 3 protein [K09258]
CCL22 (102992954): C-C motif chemokine 22 [K21095]
MAPKAPK2 (102974346): MAP kinase-activated protein kinase 2 [K04443; EC 2.7.11.1]
CLEC4E (102984423): C-type lectin domain family 4 member E [K10059]
PIK3CA (102986098): phosphatidylinositol 4,5-bisphosphate 3-kinase catalytic subunit alpha isoform [K00922; EC 2.7.1.153]
PIK3CD (102978952): phosphatidylinositol 4,5-bisphosphate 3-kinase catalytic subunit delta isoform [K00922; EC 2.7.1.153]
PIK3CB (102977108): phosphatidylinositol 4,5-bisphosphate 3-kinase catalytic subunit beta isoform [K00922; EC 2.7.1.153]
PIK3R3 (102975555): phosphatidylinositol 3-kinase regulatory subunit gamma [K02649]
PIK3R2 (102991779): phosphatidylinositol 3-kinase regulatory subunit beta [K02649]
PIK3R1 (102991192): phosphatidylinositol 3-kinase regulatory subunit alpha isoform X2 [K02649]
AKT1 (102981524): RAC-alpha serine/threonine-protein kinase isoform X1 [K04456; EC 2.7.11.1]
AKT3 (102976971): RAC-gamma serine/threonine-protein kinase isoform X3 [K04456; EC 2.7.11.1]
102990087: RAC-beta serine/threonine-protein kinase [K04456; EC 2.7.11.1]
MDM2 (102980125): E3 ubiquitin-protein ligase Mdm2 isoform X1 [K06643; EC 2.3.2.27]
IRF1 (102982890): interferon regulatory factor 1 isoform X1 [K09444]
CLEC4D (102984140): C-type lectin domain family 4 member D [K10058]
102975859: C-type lectin domain family 1 member B [K10070]

Compounds on the reference map, across all species:
Hydrogen peroxide; Calcium cation; D-Mannose; Diacylglycerol; Prostaglandin E2; 1,3-beta-D-Glucan; L-Fucose; D-myo-Inositol 1,4,5-trisphosphate; Hydroxyl radical; Mycobacterial trehalose dimycolate; Rhodocytin; Mannose-capped lipoarabinomannan

Related pathways:
Th1 and Th2 cell differentiation; Th17 cell differentiation
